5-aminoimidazole ribonucleotide biosynthesis I

Organism: Brassica rapa FPsc
Source: Brapa_fpscCyc enzyme list, placed on PMN pathways by enzyme name (computationally predicted pathway/genome database)

Reactions in order:
1. 5-phospho-α-D-ribose 1-diphosphate + L-glutamine + H2O => 5-phospho-β-D-ribosylamine + diphosphate + L-glutamate (EC 2.4.2.14; PRPPAMIDOTRANS-RXN)
   enzyme: amidophosphoribosyltransferase, encoded by Brara.G00327, Brara.A00017, Brara.A00349
2. 5-phospho-β-D-ribosylamine + ATP + glycine => H+ + ADP + phosphate + N1-(5-phospho-β-D-ribosyl)glycinamide (EC 6.3.4.13; GLYRIBONUCSYN-RXN)
   no enzyme is linked to this step in the database
3. an N10-formyltetrahydrofolate + N1-(5-phospho-β-D-ribosyl)glycinamide => a tetrahydrofolate + N2-formyl-N1-(5-phospho-β-D-ribosyl)glycinamide + H+ (EC 2.1.2.2; GART-RXN)
   enzyme: phosphoribosylglycinamide formyltransferase, encoded by Brara.I02733
4. ATP + N2-formyl-N1-(5-phospho-β-D-ribosyl)glycinamide + L-glutamine + H2O => H+ + L-glutamate + ADP + phosphate + 2-(formamido)-N1-(5-phospho-β-D-ribosyl)acetamidine (EC 6.3.5.3; FGAMSYN-RXN)
   enzyme: phosphoribosylformylglycinamide synthetase, encoded by Brara.G02282, Brara.G03192
5. ATP + 2-(formamido)-N1-(5-phospho-β-D-ribosyl)acetamidine => H+ + ADP + phosphate + 5-amino-1-(5-phospho-β-D-ribosyl)imidazole (EC 6.3.3.1; AIRS-RXN)
   enzyme: phosphoribosylformylglycinamide cyclo-ligase, encoded by Brara.I03766, Brara.G01655

Genes (8): Brara.G00327, Brara.A00017, Brara.A00349, Brara.I02733, Brara.G02282, Brara.G03192, Brara.I03766, Brara.G01655

Identifier: PWY-6121
Pathway class: 5-Aminoimidazole Ribonucleotide Biosynthesis
Part of: superpathway of purine nucleotides de novo biosynthesis I
Linked pathways: glycine -> glycine biosynthesis I; 5-amino-1-(5-phospho-β-D-ribosyl)imidazole -> inosine-5'-phosphate biosynthesis I
Evidence in the reference record: experimental

Summary (from the reference record of this pathway):
5-amino-1-(5-phospho-β-D-ribosyl)imidazole (AIR) is a key intermediate in the biosynthesis of purine nocleotides and thiamine. It is synthesized from 5-phospho-α-D-ribose 1-diphosphate (PRPP) in 5 steps, catalyzed by the enzymes amidophosphoribosyl transferase, phosphoribosylamine-glycine ligase, phosphoribosylglycinamide formyltransferase, phosphoribosylformylglycinamide synthetase and phosphoribosylformylglycinamide cyclo-ligase. The pathway is highly conserved among organisms, but its regulation and the organization of the genes encoding the enzymes vary. Regulation of the pathway has been well studied in microbes such as Escherichia coli, Bacillus subtilis and Saccharomyces cerevisiae, but little is known about its regulation in higher eukaryotes [PMID 8938402]. Some organisms, such as the mycoplasmas, do not biosynthesize purine and pyrimidine bases de novo and must rely on salvage pathways [PMID 11737647].
